Ectoine biosynthesis in Allostigmatella aurantiaca DW4/3-1

Class: Amine and polyamine biosynthesis. Proteins placed by automatic annotation (unreviewed entries).

Sub-pathway: L-ectoine from L-aspartate 4-semialdehyde
Step 3 of 3: ectoine synthase (EC 4.2.1.108). Genes: ectC (STAUR_5269, Q08Y39)
  (2S)-4-acetamido-2-aminobutanoate = L-ectoine + H2O [RHEA:17281]
